Organism: Solanum tuberosum
Source: MapMan bin assignment (Mercator4 v7, UniTato)

Genes assigned to this bin (2):
- Soltu.DM.07G016850
- Soltu.DM.12G023330

MapMan bin: Vesicle trafficking > vesicle tethering > activation of RAB-GTPase activities > Rab GTPase-activating protein *(RabGAP9)
Identifier: 22.7.2.8
Parent bin: Vesicle trafficking > vesicle tethering > activation of RAB-GTPase activities
